Organism: [Clostridium] symbiosum WAL-14163. Proteins placed by automatic annotation (unreviewed entries).

Sub-pathway: sn-glycerol 3-phosphate from glycerol
Step 1 of 1: glycerol kinase (EC 2.7.1.30). Genes: glpK (HMPREF9474_03429, E7GR84)
  glycerol + ATP = sn-glycerol 3-phosphate + ADP + H(+) [RHEA:21644]

Pathway: glycerol degradation via glycerol kinase pathway (polyol metabolism) in [Clostridium] symbiosum WAL-14163.
